EMBL GEMs Roseovarius pacificus DSM 29589: Propanoate metabolism
Organism: Roseovarius pacificus DSM 29589
3 reactions and 3 genes.
The model file names no subsystems; reactions are grouped by the subsystem or pathway that their identifiers have in BiGG, VMH, KEGG or MetaCyc, so a group may be only a fragment of its pathway.

1. Acetyl-CoA synthase (propionate) (ACS2), EC 6.2.1.17
   ATP + CoA + Propionate (n-C3:0) → AMP + Propanoyl-CoA + Diphosphate  (cytosol)
   Genes: WP_073034729.1 or WP_073038065.1

2. Propionyl-CoA carboxylase (PPCOAC), EC 6.4.1.3
   ATP + Bicarbonate + Propanoyl-CoA → ADP + H+ + (S)-Methylmalonyl-CoA + Phosphate  (cytosol)
   Genes: WP_073033701.1

3. (S)-Methylmalonate semialdehyde:NAD+ oxidoreductase (CoA-propanoylating) (MMTSAO), EC 1.2.1.27
   CoA + NAD+ + (S)-Methylmalonate semialdehyde → CO2 + NADH + Propanoyl-CoA  (cytosol)

Genes: WP_073034729.1, WP_073038065.1, WP_073033701.1